AGORA2 Citrobacter portucalensis P10159: Methionine and cysteine metabolism
Organism: Citrobacter portucalensis P10159
21 reactions and 20 genes.

- L-homoserine + Succinyl-CoA -> CoA + O-Succinyl-L-homoserine in the cytosol. homoserine O-succinyltransferase (EC 2.3.1.46), encoded by Citrobacter_portucalensis_P10159__.RAST.CDS.3070.
- L-cysteine + O-Succinyl-L-homoserine <-> L-cystathionine + H+ + Succinate in the cytosol. O-succinylhomoserine lyase reversible (EC 4.2.99.9), encoded by Citrobacter_portucalensis_P10159__.RAST.CDS.3003.
- L-cystathionine + H2O -> L-homocysteine + Ammonium + Pyruvate in the cytosol. cystathionine b-lyase (EC 4.4.1.8), encoded by Citrobacter_portucalensis_P10159__.RAST.CDS.3588 or Citrobacter_portucalensis_P10159__.RAST.CDS.2127.
- S-Adenosyl-L-methionine + L-homocysteine -> S-Adenosyl-L-homocysteine + H+ + L-methionine in the cytosol. homocysteine S-methyltransferase (EC 2.1.1.10), encoded by Citrobacter_portucalensis_P10159__.RAST.CDS.1750.
- 5 Methyltetrahydropteroyltri L glutamate + S-Adenosyl-L-homocysteine + H+ <-> S-Adenosyl-L-methionine + Tetrahydropteroyltri L glutamate in the cytosol. Methyltransferase (EC 2.1.1.-), encoded by Citrobacter_portucalensis_P10159__.RAST.CDS.2888.
- S-Adenosyl-L-homocysteine + H2O <-> Adenine + S-Ribosyl-L-homocysteine in the cytosol. S-adenosylhomocysteine nucleosidase reversible (EC 3.2.2.9), encoded by Citrobacter_portucalensis_P10159__.RAST.CDS.1888 and Citrobacter_portucalensis_P10159__.RAST.CDS.1888.
- S-Ribosyl-L-homocysteine -> 4,5-dihydroxy-2,3-pentanedione + L-homocysteine in the cytosol. S-ribosylhomocysteine cleavage enzyme (EC 4.4.1.21), encoded by Citrobacter_portucalensis_P10159__.RAST.CDS.3900.
- L-homocysteine + S-Methyl-L-methionine -> H+ + 2 L-methionine in the cytosol. Homocysteine Methyltransferase (EC 2.1.1.10), encoded by Citrobacter_portucalensis_P10159__.RAST.CDS.1750.
- ATP + H2O + L-methionine -> S-Adenosyl-L-methionine + phosphate + Diphosphate in the cytosol. Methionine Adenosyltransferase (EC 2.5.1.6), encoded by Citrobacter_portucalensis_P10159__.RAST.CDS.3665.
- L-Methionine Sulfoxide + Reduced thioredoxin <-> H2O + L-methionine + Oxidized thioredoxin in the cytosol. L-methionine-S-oxide reductase, reversible (EC 1.8.4.13, 1.8.4.14), encoded by Citrobacter_portucalensis_P10159__.RAST.CDS.2226.
- 5-Methyltetrahydrofolate + L-homocysteine <-> H+ + L-methionine + 5,6,7,8-Tetrahydrofolate in the cytosol. 5-MethyltetrahydrofolateL-homocysteine S-methyltransferase (EC 2.1.1.13), encoded by Citrobacter_portucalensis_P10159__.RAST.CDS.3075.
- O-Acetyl-L-serine + Reduced thioredoxin + thiosulfate(2-) <-> Acetate + L-cysteine + H+ + Sulfite + Oxidized thioredoxin in the cytosol. cysteine synthase (Thiosulfate) (EC 2.5.1.47), encoded by Citrobacter_portucalensis_P10159__.RAST.CDS.4280.
- L-cysteine + H2O -> Hydrogen sulfide + Ammonium + Pyruvate in the cytosol. Cysteine Desulfhydrase (EC 4.4.1.1), encoded by Citrobacter_portucalensis_P10159__.RAST.CDS.3588 or Citrobacter_portucalensis_P10159__.RAST.CDS.2127.
- O-Acetyl-L-serine + Hydrogen sulfide -> Acetate + L-cysteine + H+ in the cytosol. cysteine synthase (EC 2.5.1.47), encoded by Citrobacter_portucalensis_P10159__.RAST.CDS.4280 or Citrobacter_portucalensis_P10159__.RAST.CDS.4271.
- O-Acetyl-L-homoserine + L-cysteine -> Acetate + L-cystathionine + H+ in the cytosol. O-Acetyl-L-homoserine succinate-lyase (adding cysteine) (EC 2.5.1.48), encoded by Citrobacter_portucalensis_P10159__.RAST.CDS.3003.
- 5 Methyltetrahydropteroyltri L glutamate + L-homocysteine -> L-methionine + Tetrahydropteroyltri L glutamate in the cytosol. 5 methyltetrahydropteroyltriglutamate homocysteine S methyltransferase (EC 2.1.1.14), encoded by Citrobacter_portucalensis_P10159__.RAST.CDS.2888.
- H2O + O-Succinyl-L-homoserine <-> 2-Oxobutanoate + H+ + Ammonium + Succinate in the cytosol. O-succinylhomoserine lyase (elimination), reversible (EC 4.2.99.9), encoded by Citrobacter_portucalensis_P10159__.RAST.CDS.3003.
- Phosphoadenosine phosphosulfate + Reduced thioredoxin -> 2 H+ + adenosine 3,5-bismonophosphate(4-) + Sulfite + Oxidized thioredoxin in the cytosol. RE3009C, encoded by unknown gene and Citrobacter_portucalensis_P10159__.RAST.CDS.3808.
- Acetyl-CoA + L-serine -> O-Acetyl-L-serine + CoA in the cytosol. Serine acetyltransferase (EC 2.3.1.30), encoded by Citrobacter_portucalensis_P10159__.RAST.CDS.2642.
- 2-keto-4-methylthiobutyrate + L-glutamate -> 2-Oxoglutarate + L-methionine in the cytosol. 2-keto-4-methylthiobutyrate transamination (EC 2.6.1.5, 2.6.1.57), encoded by Citrobacter_portucalensis_P10159__.RAST.CDS.1493.
- L-serine -> Ammonium + Pyruvate in the cytosol. L-Serine Ammonia-Lyase Ec:4.3.1.17, encoded by (Citrobacter_portucalensis_P10159__.RAST.CDS.3366 or Citrobacter_portucalensis_P10159__.RAST.CDS.4498 or Citrobacter_portucalensis_P10159__.RAST.CDS.3782 or Citrobacter_portucalensis_P10159__.RAST.CDS.19) and (Citrobacter_portucalensis_P10159__.RAST.CDS.4498 or Citrobacter_portucalensis_P10159__.RAST.CDS.3782 or Citrobacter_portucalensis_P10159__.RAST.CDS.19 or Citrobacter_portucalensis_P10159__.RAST.CDS.3366).

Genes: Citrobacter_portucalensis_P10159__.RAST.CDS.2888, Citrobacter_portucalensis_P10159__.RAST.CDS.1888, Citrobacter_portucalensis_P10159__.RAST.CDS.3588, Citrobacter_portucalensis_P10159__.RAST.CDS.2127, Citrobacter_portucalensis_P10159__.RAST.CDS.4280, Citrobacter_portucalensis_P10159__.RAST.CDS.4271, Citrobacter_portucalensis_P10159__.RAST.CDS.1750, Citrobacter_portucalensis_P10159__.RAST.CDS.3070, Citrobacter_portucalensis_P10159__.RAST.CDS.3665, Citrobacter_portucalensis_P10159__.RAST.CDS.3003, Citrobacter_portucalensis_P10159__.RAST.CDS.2226, Citrobacter_portucalensis_P10159__.RAST.CDS.3075, Citrobacter_portucalensis_P10159__.RAST.CDS.3808, Citrobacter_portucalensis_P10159__.RAST.CDS.3900, Citrobacter_portucalensis_P10159__.RAST.CDS.2642, Citrobacter_portucalensis_P10159__.RAST.CDS.1493, Citrobacter_portucalensis_P10159__.RAST.CDS.3366, Citrobacter_portucalensis_P10159__.RAST.CDS.4498, Citrobacter_portucalensis_P10159__.RAST.CDS.3782, Citrobacter_portucalensis_P10159__.RAST.CDS.19